# Bacterial secretion system - Streptomyces albus
KEGG pathway sals03070
Organism: Streptomyces albus (Prokaryotes > Bacteria > Actinomycetota > Streptomyces)
Projected from a reference pathway through KEGG orthologs, so not all of it need apply to this organism.
Class: Environmental Information Processing > Membrane transport

Gram-negative bacteria secrete a wide range of proteins whose functions include biogenesis of organelles, such as pilli and flagella, nutrient acquisition, virulence, and efflux of drugs and other toxins. Six distinct secretion systems have been shown to mediate protein export through the inner and outer membranes of Gram-negative bacteria. These pathways are highly conserved throughout the Gram-negative bacterial species. In Gram-positive bacteria, secreted proteins are commonly translocated across the single membrane by the Sec pathway or the two-arginine (Tat) pathway.

## Genes
SLNWT_6419: export membrane protein secD [K03072]
SLNWT_6421: preprotein translocase subunit SecF [K03074]
SLNWT_4556: hypothetical protein [K03073]
SLNWT_5960: Preprotein translocase subunit SecG [K03075]
SLNWT_4603: preprotein translocase, SecY subunit [K03076]
SLNWT_6418: hypothetical protein [K03210]
SLNWT_2420: membrane protein insertase, YidC/Oxa1 family [K03217]
SLNWT_3645: membrane protein OxaA [K03217]
SLNWT_2543: preprotein translocase subunit SecA [K03070; EC 7.4.2.8]
SLNWT_1653: signal recognition particle receptor FtsY [K03110]
SLNWT_1647: Signal recognition particle protein [K03106; EC 3.6.5.4]
SLNWT_6270: twin arginine translocase protein [K03116]
SLNWT_2165: sec-independent translocase [K03117]
SLNWT_6271: protein translocation system component [K03118]
